Organism: Sulfurospirillum barnesii SES-3, genome GCF_000265295.1 (Campylobacterota); 6 of 7 orthologous groups of one pathway present.

- PncA, Ureidoacrylate amidohydrolase (COG1335; EC 3.5.1.110): SULBA_RS00120 (WP_014768245.1, 185 aa), SULBA_RS12550 (WP_014770666.1, 180 aa)
- RidA, Enamine deaminase RidA (COG0251; EC 3.5.99.10): SULBA_RS02735 (WP_014768740.1, 124 aa)
- NfnB, Malonic semialdehyde reductase (COG0778; EC 1.1.1.298): SULBA_RS05480 (WP_014769282.1, 208 aa), SULBA_RS05890 (WP_014769364.1, 251 aa), SULBA_RS10535 (WP_014770272.1, 208 aa)
- YdfG, 3-hydroxy acid dehydrogenase (COG4221; 1.1.1.298;EC 1.1.1.381): SULBA_RS01815 (WP_014768569.1, 251 aa), SULBA_RS03715 (WP_014768934.1, 1610 aa)
- RutF, NADH-flavin reductase (COG1853; EC 1.5.1.42): SULBA_RS10725 (WP_014770310.1, 190 aa)
- UraA, Xanthine/uracil permease (COG2233): SULBA_RS12390 (WP_014770639.1, 416 aa)
Not found in this genome: SsuD (COG2141)

Pathway or system: Pyrimidine degradation.
